Purine biosynthesis in Saccharophagus degradans 2-40

Genome GCF_000013665.1 (Gammaproteobacteria); 16 of 20 orthologous groups present.

- PurF, Glutamine phosphoribosylpyrophosphate amidotransferase (COG0034; EC 2.4.2.14): SDE_RS10880 (WP_011468550.1, 504 aa)
  5-phospho-beta-D-ribosylamine + L-glutamate + diphosphate = 5-phospho-alpha-D-ribose 1-diphosphate + L-glutamine + H2O
- PurD, Phosphoribosylamine-glycine ligase (COG0151; EC 6.3.4.13): SDE_RS04260 (WP_011467288.1, 430 aa)
  5-phospho-beta-D-ribosylamine + glycine + ATP = N(1)-(5-phospho-beta-D-ribosyl)glycinamide + ADP + phosphate + H(+)
- PurN, Folate-dependent phosphoribosylglycinamide formyltransferase (COG0299; EC 2.1.2.2): SDE_RS04700 (WP_011467376.1, 219 aa)
  N(1)-(5-phospho-beta-D-ribosyl)glycinamide + (6R)-10-formyltetrahydrofolate = N(2)-formyl-N(1)-(5-phospho-beta-D-ribosyl)glycinamide + (6S)-5,6,7,8-tetrahydrofolate + H(+)
- PurU, Formyltetrahydrofolate hydrolase (COG0788; EC 3.5.1.10): SDE_RS12445 (WP_011468853.1, 293 aa)
  (6R)-10-formyltetrahydrofolate + H2O = (6S)-5,6,7,8-tetrahydrofolate + formate + H(+)
- PurL1, Phosphoribosylformylglycinamidine (FGAM) synthase, synthetase domain (COG0046; EC 6.3.5.3): SDE_RS07740 (WP_011467960.1, 1290 aa)
  N(2)-formyl-N(1)-(5-phospho-beta-D-ribosyl)glycinamide + L-glutamine + ATP + H2O = 2-formamido-N(1)-(5-O-phospho-beta-D-ribosyl)acetamidine + L-glutamate + ADP + phosphate + H(+)
- PurL2, Phosphoribosylformylglycinamidine (FGAM) synthase, glutamine amidotransferase domain (COG0047; EC 6.3.5.3): SDE_RS07740 (WP_011467960.1, 1290 aa)
  N(2)-formyl-N(1)-(5-phospho-beta-D-ribosyl)glycinamide + L-glutamine + ATP + H2O = 2-formamido-N(1)-(5-O-phospho-beta-D-ribosyl)acetamidine + L-glutamate + ADP + phosphate + H(+)
- PurM, Phosphoribosylaminoimidazole (AIR) synthetase (COG0150; EC 6.3.3.1): SDE_RS04705 (WP_041324241.1, 352 aa)
  2-formamido-N(1)-(5-O-phospho-beta-D-ribosyl)acetamidine + ATP = 5-amino-1-(5-phospho-beta-D-ribosyl)imidazole + ADP + phosphate + H(+)
- PurK, Phosphoribosylaminoimidazole carboxylase (NCAIR synthetase) (COG0026; EC 6.3.4.18): SDE_RS14670 (WP_011469275.1, 367 aa)
  5-amino-1-(5-phospho-beta-D-ribosyl)imidazole + hydrogencarbonate + ATP = 5-carboxyamino-1-(5-phospho-D-ribosyl)imidazole + ADP + phosphate + 2 H(+)
- PurE, Phosphoribosylcarboxyaminoimidazole (NCAIR) mutase (COG0041; EC 5.4.99.18): SDE_RS14675 (WP_011469276.1, 168 aa)
  5-carboxyamino-1-(5-phospho-D-ribosyl)imidazole + H(+) = 5-amino-1-(5-phospho-D-ribosyl)imidazole-4-carboxylate
- PurC, Phosphoribosylaminoimidazole-succinocarboxamide (SAICAR) synthase (COG0152; EC 6.3.2.6): SDE_RS03570 (WP_011467152.1, 367 aa)
  5-amino-1-(5-phospho-D-ribosyl)imidazole-4-carboxylate + L-aspartate + ATP = (2S)-2-[5-amino-1-(5-phospho-beta-D-ribosyl)imidazole-4-carboxamido]succinate + ADP + phosphate + 2 H(+)
- PurB, Adenylosuccinate lyase (COG0015; EC 4.3.2.2): SDE_RS08765 (WP_011468155.1, 459 aa)
  (1) N(6)-(1,2-dicarboxyethyl)-AMP = fumarate + AMP. (2) (2S)-2-[5-amino-1-(5-phospho-beta-D-ribosyl)imidazole-4-carboxamido]succinate = 5-amino-1-(5-phospho-beta-D-ribosyl)imidazole-4-carboxamide + fumarate
- PurH, Phosphoribosylaminoimidazolecarboxamide formyltransferase (AICAR transformylase) (COG0138; EC 2.1.2.3): SDE_RS04265 (WP_011467289.1, 526 aa)
  (6R)-10-formyltetrahydrofolate + 5-amino-1-(5-phospho-beta-D-ribosyl)imidazole-4-carboxamide = 5-formamido-1-(5-phospho-D-ribosyl)imidazole-4-carboxamide + (6S)-5,6,7,8-tetrahydrofolate
- PurA, Adenylosuccinate synthase (COG0104; EC 6.3.4.4): SDE_RS13930 (WP_011469138.1, 431 aa)
  IMP + L-aspartate + GTP = N(6)-(1,2-dicarboxyethyl)-AMP + GDP + phosphate + 2 H(+)
- GuaB, IMP dehydrogenase/GMP reductase (COG0516; EC 1.1.1.205): SDE_RS07635 (WP_041325503.1, 491 aa)
  IMP + NAD(+) + H2O = XMP + NADH + H(+)
- GuaA1, GMP synthase, glutamine amidotransferase domain (COG0518; EC 6.3.5.2): SDE_RS07640 (WP_041325506.1, 526 aa)
  XMP + L-glutamine + ATP + H2O = GMP + L-glutamate + AMP + diphosphate + 2 H(+)
- GuaA2, GMP synthase, PP-ATPase domain/subunit (COG0519; EC 6.3.5.2): SDE_RS07640 (WP_041325506.1, 526 aa)
  XMP + L-glutamine + ATP + H2O = GMP + L-glutamate + AMP + diphosphate + 2 H(+)
Not found in this genome: PurT (COG0027), PurS (COG1828), PurP (COG1759), PurO (COG3363)
